A KEGG organism pathway
Organism: Perca flavescens (yellow perch) (Eukaryotes > Animals > Fishes > other Teleostei)
Projected from a reference pathway through KEGG orthologs, so not all of it need apply to this organism.

## Genes
  pole3 (114558643): DNA polymerase epsilon subunit 3 [K02326; EC 2.7.7.7]
  ruvbl1 (114553967): ruvB-like 1 [K04499; EC 5.6.2.4]
  uchl5 (114561265): ubiquitin carboxyl-terminal hydrolase isozyme L5 [K05610; EC 3.4.19.12]
  114556359: actin beta/gamma 1 [K05692]
  114564075: actin, cytoplasmic 2-like isoform X1 [K05692]
  114564303: actin, cytoplasmic 2 [K05692]
  actb2 (114568982): actin, cytoplasmic 1 [K05692]
  114546671: histone deacetylase 1 isoform X1 [K06067; EC 3.5.1.98]
  114568387: probable histone deacetylase 1-B [K06067; EC 3.5.1.98]
  trrap (114547670): transformation/transcription domain-associated protein [K08874]
  yy1a (114546618): transcriptional repressor protein YY1-like [K09201]
  yy1b (114573680): transcriptional repressor protein YY1-like isoform X1 [K09201]
  114546898: histone-binding protein RBBP4 [K10752]
  rbbp4 (114567855): histone-binding protein RBBP4-like isoform X1 [K10752]
  h2ax (114567271): histone H2AX [K11251]
  kat5 (114566516): histone acetyltransferase KAT5 [K11304; EC 2.3.1.48]
  ing3 (114550115): inhibitor of growth protein 3 [K11319]
  ep400 (114556417): E1A-binding protein p400 [K11320; EC 5.6.2.-]
  brd8b (114563193): bromodomain-containing protein 8 [K11321]
  brd8a (114567002): bromodomain-containing protein 8 [K11321]
  114565112: enhancer of polycomb homolog 1-like isoform X1 [K11322]
  dmap1 (114561366): DNA methyltransferase 1-associated protein 1 [K11324]
  ruvbl2 (114566606): ruvB-like 2 [K11338; EC 5.6.2.3]
  morf4l1 (114560205): mortality factor 4-like protein 1 [K11339]
  114563406: mortality factor 4-like protein 1 isoform X1 [K11339]
  actl6a (114561475): actin-like protein 6A [K11340]
  yeats4 (114550462): YEATS domain-containing protein 4 [K11341]
  mrgbp (114558594): MRG-binding protein [K11343]
  114558595: MRG-binding protein [K11343]
  meaf6 (114568604): chromatin modification-related protein EAF6 [K11344]
  mbd2 (114571594): methyl-CpG-binding domain protein 2 [K11590]
  chd3 (114545595): chromodomain-helicase-DNA-binding protein 3 [K11642; EC 5.6.2.-]
  chd4b (114557447): chromodomain-helicase-DNA-binding protein 4 [K11643; EC 5.6.2.-]
  114567903: chromodomain-helicase-DNA-binding protein 4 [K11643; EC 5.6.2.-]
  smarca2 (114555197): SWI/SNF-related matrix-associated actin-dependent regulator of chromatin subfamily A member 2/4 [K11647; EC 5.6.2.-]
  smarca4b (114565507): SWI/SNF-related matrix-associated actin-dependent regulator of chromatin subfamily A member 2/4 [K11647; EC 5.6.2.-]
  smarca4a (114568963): SWI/SNF-related matrix-associated actin-dependent regulator of chromatin subfamily A member 2/4 [K11647; EC 5.6.2.-]
  smarcb1a (114555473): SWI\/SNF-related matrix-associated actin-dependent regulator of chromatin subfamily B member 1 [K11648]
  114570959: SWI\/SNF-related matrix-associated actin-dependent regulator of chromatin subfamily B member 1-like isoform X1 [K11648]
  smarcc2 (114554491): SWI/SNF-related matrix-associated actin-dependent regulator of chromatin subfamily C [K11649]
  smarcc1a (114556883): SWI/SNF-related matrix-associated actin-dependent regulator of chromatin subfamily C [K11649]
  smarcc1b (114567525): SWI/SNF-related matrix-associated actin-dependent regulator of chromatin subfamily C [K11649]
  smarcd2 (114548677): SWI/SNF-related matrix-associated actin-dependent regulator of chromatin subfamily D [K11650]
  smarcd3b (114549046): SWI/SNF-related matrix-associated actin-dependent regulator of chromatin subfamily D [K11650]
  smarcd1 (114554392): SWI/SNF-related matrix-associated actin-dependent regulator of chromatin subfamily D [K11650]
  smarce1 (114565904): SWI/SNF-related matrix-associated actin-dependent regulator of chromatin subfamily E member 1 [K11651]
  114569736: SWI/SNF-related matrix-associated actin-dependent regulator of chromatin subfamily E member 1 [K11651]
  arid1ab (114567992): AT-rich interactive domain-containing protein 1A-like isoform X1 [K11653]
  114572795: LOW QUALITY PROTEIN: AT-rich interactive domain-containing protein 1B-like [K11653]
  smarca5 (114565225): SWI/SNF-related matrix-associated actin-dependent regulator of chromatin subfamily A member 5 [K11654; EC 5.6.2.-]
  baz1a (114546693): bromodomain adjacent to zinc finger domain protein 1A [K11655]
  chrac1 (114567541): chromatin accessibility complex protein 1 [K11656]
  rsf1b.1 (114566236): remodeling and spacing factor 1-like [K11657]
  baz1b (114552241): bromodomain adjacent to zinc finger domain protein 1B [K11658]
  mta2 (114545605): metastasis-associated protein MTA [K11660]
  mta1 (114547022): metastasis-associated protein MTA [K11660]
  mta3 (114548482): metastasis-associated protein MTA [K11660]
  srcap (114548039): helicase SRCAP/SWR1 [K11661; EC 5.6.2.-]
  actr6 (114560434): actin-related protein 6 [K11662]
  znhit1 (114545274): zinc finger HIT domain-containing protein 1 [K11663]
  vps72a (114568111): vacuolar protein sorting-associated protein 72 [K11664]
  ino80 (114573752): chromatin-remodeling ATPase INO80 [K11665; EC 5.6.2.-]
  ino80b (114546138): INO80 complex subunit B [K11666]
  ino80c (114557921): INO80 complex subunit C [K11667]
  ino80da (114563826): INO80 complex subunit D [K11668]
  ino80e (114557529): INO80 complex subunit E [K11669]
  tfpt (114557263): TCF3 fusion partner [K11670]
  nfrkb (114566649): nuclear factor related to kappa-B-binding protein [K11671]
  actr5 (114558975): actin-related protein 5 [K11672]
  actr8 (114558888): actin-related protein 8 [K11673]
  mcrs1 (114554235): microspherule protein 1 [K11674]
  brd7 (114555558): bromodomain-containing protein 7 [K11723]
  bptf (114564970): nucleosome-remodeling factor subunit BPTF [K11728]
  pbrm1l (114553892): protein polybromo-1 [K11757]
  pbrm1 (114554666): protein polybromo-1 [K11757]
  arid2 (114549826): AT-rich interactive domain-containing protein 2 [K11765]
  dpf2l (114563218): zinc finger protein ubi-d4-like isoform X1 [K13196]
  dpf2 (114567144): zinc finger protein ubi-d4-like isoform X1 [K13196]
  baz2a (114558264): bromodomain adjacent to zinc finger domain protein 2A [K15224]
  ss18l1 (114558074): protein SSXT [K15623]
  ss18 (114564874): protein SSXT [K15623]
  brd9 (114557428): bromodomain-containing protein 9 [K22184]
  phf10 (114545940): BRG1-associated factor 45A [K22197]
  114546890: zinc finger protein neuro-d4/cer-d4 [K22198]
  dpf1 (114552783): zinc finger protein neuro-d4/cer-d4 [K22198]
  dpf3 (114573302): zinc finger protein neuro-d4/cer-d4 [K22198]
  gatad2ab (114561695): transcriptional repressor p66 [K23194]
  114565494: transcriptional repressor p66 [K23194]
  gatad2b (114568641): transcriptional repressor p66 [K23194]
  phf6 (114562585): PHD finger protein 6 [K23310]
  phf11 (114564452): PHD finger protein 6 [K23310]
  zgc:92664 (114545776): chromatin complexes subunit BAP18 [K23406]
  bacc1 (114566269): chromatin complexes subunit BAP18 [K23406]
  bcl7bb (114552242): B-cell CLL/lymphoma 7 protein [K25605]
  bcl7a (114570916): B-cell CLL/lymphoma 7 protein [K25605]
  bicra (114552793): BRD4-interacting chromatin-remodeling complex-associated protein [K25612]
  cecr2 (114559588): cat eye syndrome critical region protein 2 [K25830]
  cdk2ap1 (114571140): cyclin-dependent kinase 2-associated protein 1 [K26454]

This pathway is ATP-dependent chromatin remodeling - Perca flavescens (yellow perch).
KEGG pathway pflv03082
Class: Genetic Information Processing > Chromosome
